Organism: Mus musculus (translated from human by orthology)
Evidence: text mining, prediction, high-throughput screens or automatic expansion of pathway diagrams; not curated as such by hand

Text-mined or predicted regulation:
1. Transcription factors without a cited paper, each regulates transcription of [this gene product]: Cebpa, E2f1, Egr1, Esr1, Ets1, Hnf4a, Stat1, Tal1, Tfap2c, Tp53 [PAZAR, DoRothEA confidence D]; Ctcf, Foxa1, Gata3, Sox2 [PAZAR, ReMap, DoRothEA confidence B]; Elf1 [ENCODE-proximal]; Elf3, Foxa2, Gtf2b, Hoxb13, Mafk, Meis1, Nme2, Pou4f2, Sox11 [ReMap, DoRothEA confidence D]; Gata2 [JASPAR, PAZAR, ReMap, DoRothEA confidence B]

Target: Arb2a
Identifier: E9QMA2